7,8-dihydroneopterin triphosphate biosynthesis in Solidesulfovibrio fructosivorans JJ]

Class: Cofactor biosynthesis. Proteins placed by automatic annotation (unreviewed entries).

Sub-pathway: 7,8-dihydroneopterin triphosphate from GTP
Step 1 of 1: GTP cyclohydrolase I (EC 3.5.4.16). Genes: folE2 (DesfrDRAFT_2998, E1JZE8)
  GTP + H2O = 7,8-dihydroneopterin 3'-triphosphate + formate + H(+) [RHEA:17473]
